# Glyoxylate and dicarboxylate metabolism - Streptomyces alboniger
KEGG pathway salw00630
Organism: Streptomyces alboniger (Prokaryotes > Bacteria > Actinomycetota > Streptomyces)
Derived from the reference map by orthology, which does not show that the pathway is active here.
Class: Metabolism > Carbohydrate metabolism

Propanoyl-CoA metabolism, propanoyl-CoA => succinyl-CoA (module M00741, complete in this genome)
1. Propanoyl-CoA => (S)-Methylmalonyl-CoA. ATP + Propanoyl-CoA + HCO3- <=> ADP + Orthophosphate + (S)-Methylmalonyl-CoA (R01859, EC 6.4.1.3). Catalysed by propionyl-CoA carboxylase beta subunit: CP975_27375; acetyl-CoA/propionyl-CoA/long-chain acyl-CoA carboxylase, biotin carboxylase, biotin carboxyl carrier protein: CP975_22080, CP975_27385; propionyl-CoA/long-chain acyl-CoA carboxylase carboxyl transferase subunit: CP975_22100; acyl-CoA carboxylase epsilon subunit: CP975_22095.
2. (S)-Methylmalonyl-CoA => (R)-Methylmalonyl-CoA. (R)-Methylmalonyl-CoA <=> (S)-Methylmalonyl-CoA (R02765, EC 5.1.99.1). Catalysed by methylmalonyl-CoA/ethylmalonyl-CoA epimerase: mce (CP975_24660).
3. (R)-Methylmalonyl-CoA <=> Succinyl-CoA (R00833, EC 5.4.99.2). Catalysed by methylmalonyl-CoA mutase: CP975_01910, CP975_01915; methylmalonyl-CoA mutase, N-terminal domain: CP975_21825.

Glyoxylate cycle (module M00012, partly present)
1. Acetyl-CoA + Oxaloacetate <=> Citrate. Citrate + CoA <=> Acetyl-CoA + H2O + Oxaloacetate (R00351, EC 2.3.3.1). Catalysed by citrate synthase: CP975_11000, CP975_12340, CP975_15360, CP975_26910, CP975_26915.
2. Citrate <=> cis-Aconitate. Citrate <=> cis-Aconitate + H2O (R01325, EC 4.2.1.3). Catalysed by aconitate hydratase A / 2-methylisocitrate dehydratase: acnA (CP975_10995), acnA (CP975_27845).
3. cis-Aconitate <=> Isocitrate. Isocitrate <=> cis-Aconitate + H2O (R01900, EC 4.2.1.3). Catalysed by aconitate hydratase A / 2-methylisocitrate dehydratase: acnA.
4. Isocitrate => Glyoxylate. Reaction R00479. No gene is listed for this step.
5. Acetyl-CoA + Glyoxylate <=> (S)-Malate. (S)-Malate + CoA <=> Acetyl-CoA + H2O + Glyoxylate (R00472, EC 2.3.3.9). Catalysed by malate synthase: CP975_29330.
6. (S)-Malate <=> Oxaloacetate. (S)-Malate + NAD+ <=> Oxaloacetate + NADH + H+ (R00342, EC 1.1.1.37). Catalysed by malate dehydrogenase: CP975_21570.

Further reactions
* Acetyl-CoA => Acetoacetyl-CoA. 2 Acetyl-CoA <=> CoA + Acetoacetyl-CoA (R00238, EC 2.3.1.9). Catalysed by acetyl-CoA C-acetyltransferase: CP975_14155, CP975_24665, CP975_31075, CP975_32740.
* (2S)-Ethylmalonyl-CoA <=> (2R)-Ethylmalonyl-CoA (R09979, EC 5.1.99.1). Catalysed by methylmalonyl-CoA/ethylmalonyl-CoA epimerase: mce.
* (2R)-Ethylmalonyl-CoA <=> (2S)-Methylsuccinyl-CoA (R09292, EC 5.4.99.63). Catalysed by ethylmalonyl-CoA mutase: CP975_29940.
* 2-Phosphoglycolate => Glycolate. 2-Phosphoglycolate + H2O <=> Glycolate + Orthophosphate (R01334, EC 3.1.3.18). Catalysed by phosphoglycolate phosphatase: CP975_15615.
* Glycolate + Oxygen <=> Glyoxylate + Hydrogen peroxide (R00475, EC 1.1.3.15). Catalysed by glycolate dehydrogenase FAD-linked subunit: CP975_13165.
* Hydrogen peroxide => Oxygen. 2 Hydrogen peroxide <=> Oxygen + 2 H2O (R00009, EC 1.11.1.6). Catalysed by catalase: CP975_23710, CP975_28805, CP975_29030, CP975_33225.
* Glyoxylate + L-Glutamate => 2-Oxoglutarate + Glycine. Glycine + 2-Oxoglutarate <=> Glyoxylate + L-Glutamate (R00372, EC 2.6.1.-). Catalysed by 2-aminoadipate transaminase: CP975_20090.
* Glyoxylate => Glycine. L-Alanine + Glyoxylate <=> Pyruvate + Glycine (R00369, EC 2.6.1.-). Catalysed by 2-aminoadipate transaminase: CP975_20090.
* Glycine => L-Serine. 5,10-Methylenetetrahydrofolate + Glycine + H2O <=> Tetrahydrofolate + L-Serine (R00945, EC 2.1.2.1). Catalysed by glycine hydroxymethyltransferase: CP975_21655, CP975_24490, CP975_25070.
* Glycine => Ammonia. Glycine + Tetrahydrofolate + NAD+ <=> 5,10-Methylenetetrahydrofolate + Ammonia + CO2 + NADH + H+ (R01221, EC 1.4.1.27). Catalysed by glycine cleavage system P protein (glycine dehydrogenase): gcvP (CP975_04925); dihydrolipoyl dehydrogenase: lpdA (CP975_00730), lpdA (CP975_01530), lpdA (CP975_09595); glycine cleavage system T protein (aminomethyltransferase): gcvT (CP975_25080); glycine cleavage system H protein: gcvH (CP975_25075).
* Glyoxylate => 2-Hydroxy-3-oxopropanoate. 2 Glyoxylate <=> 2-Hydroxy-3-oxopropanoate + CO2 (R00013, EC 4.1.1.47). Catalysed by tartronate-semialdehyde synthase: gcl (CP975_29020).
* 2-Oxoglutarate + Glyoxylate => 2-Hydroxy-3-oxoadipate. 2-Hydroxy-3-oxoadipate + CO2 <=> 2-Oxoglutarate + Glyoxylate (R00474, EC 2.2.1.5). Catalysed by multifunctional 2-oxoglutarate metabolism enzyme: CP975_24170.
* Glycolate => Glyoxylate. Glycolate + Acceptor <=> Glyoxylate + Reduced acceptor (R00476, EC 1.1.99.14). Catalysed by glycolate dehydrogenase FAD-linked subunit: CP975_13165.
* L-Glutamate => L-Glutamine. ATP + L-Glutamate + Ammonia <=> ADP + Orthophosphate + L-Glutamine (R00253, EC 6.3.1.2). Catalysed by glutamine synthetase: CP975_06220, glnA (CP975_09680), CP975_09740, CP975_09880.
* Hydroxypyruvate <=> 2-Hydroxy-3-oxopropanoate (R01394, EC 5.3.1.22). Catalysed by hydroxypyruvate isomerase: CP975_29040.
* D-Glycerate <=> 2-Hydroxy-3-oxopropanoate. D-Glycerate + NAD+ <=> 2-Hydroxy-3-oxopropanoate + NADH + H+ (R01745, EC 1.1.1.60). Catalysed by 2-hydroxy-3-oxopropionate reductase: CP975_29035.
* D-Glycerate <=> 2-Hydroxy-3-oxopropanoate. D-Glycerate + NADP+ <=> 2-Hydroxy-3-oxopropanoate + NADPH + H+ (R01747, EC 1.1.1.60). Catalysed by 2-hydroxy-3-oxopropionate reductase: CP975_29035.
* D-Glycerate => 2-Phospho-D-glycerate. D-Glycerate + ATP <=> 2-Phospho-D-glycerate + ADP (R08572, EC 2.7.1.165). Catalysed by glycerate 2-kinase: CP975_03150, CP975_29880.
* Acetate => Acetyl-CoA. ATP + Acetate + CoA <=> AMP + Diphosphate + Acetyl-CoA (R00235, EC 6.2.1.1). Catalysed by acetyl-CoA synthetase: acs (CP975_19285).
* 4-Hydroxy-2-oxoglutarate <=> Pyruvate + Glyoxylate (R00470, EC 4.1.3.42). Catalysed by 2-dehydro-3-deoxyphosphogluconate aldolase / (4S)-4-hydroxy-2-oxoglutarate aldolase: eda (CP975_10290).
* N-Formylderivatives => Formate. 10-Formyltetrahydrofolate + H2O <=> Formate + Tetrahydrofolate (R00944, EC 3.5.1.10). Catalysed by formyltetrahydrofolate deformylase: purU (CP975_15290).
* meso-Tartaric acid <=> 2-Hydroxy-3-oxosuccinate. meso-Tartaric acid + NAD+ <=> 2-Hydroxy-3-oxosuccinate + NADH + H+ (R02545, EC 1.1.1.93). Catalysed by tartrate dehydrogenase/decarboxylase / D-malate dehydrogenase: CP975_00465.
* (R,R)-Tartaric acid <=> 2-Hydroxy-3-oxosuccinate. (R,R)-Tartaric acid + NAD+ <=> 2-Hydroxy-3-oxosuccinate + NADH + H+ (R06180, EC 1.1.1.93). Catalysed by tartrate dehydrogenase/decarboxylase / D-malate dehydrogenase: CP975_00465.

Modules complete in this genome
* Propanoyl-CoA metabolism, propanoyl-CoA => succinyl-CoA (M00741)
* Glycine cleavage system (M00621)
